7-cyano-7-deazaguanine biosynthesis in Methylophilales bacterium MBRS-H7

Class: Purine metabolism. Proteins placed by automatic annotation (unreviewed entries).

Member: 6-carboxytetrahydropterin synthase (EC 4.1.2.50). Genes: VI33_06885 (A0A0H4J0N9)
  7,8-dihydroneopterin 3'-triphosphate + H2O = 6-carboxy-5,6,7,8-tetrahydropterin + triphosphate + acetaldehyde + 2 H(+) [RHEA:27966]
Member: 7-carboxy-7-deazaguanine synthase (EC 4.3.99.3). Genes: queE (VI33_04350, A0A0H4J1N9)
  6-carboxy-5,6,7,8-tetrahydropterin + H(+) = 7-carboxy-7-carbaguanine + NH4(+) [RHEA:27974]
Member: 7-cyano-7-deazaguanine synthase (EC 6.3.4.20). Genes: queC (VI33_04355, A0A0H4IY75)
  7-carboxy-7-carbaguanine + NH4(+) + 2 ATP = 7-cyano-7-carbaguanine + 2 AMP + 2 diphosphate + 2 H(+) [RHEA:27982]
